glycine betaine biosynthesis III (plants)

Organism: Physcomitrella patens
Source: MossCyc enzyme list, placed on PMN pathways by enzyme name (computationally predicted pathway/genome database)

Steps:
1. choline + dioxygen + 2 reduced ferredoxin [iron-sulfur] cluster + 2 H+ => betaine aldehyde hydrate + H2O + 2 oxidized ferredoxin [iron-sulfur] cluster (EC 1.14.15.7; RXN1F-357)
   enzyme: choline monooxygenase, encoded by Pp3c13_13580
2. betaine aldehyde hydrate <=> betaine aldehyde + H2O (RXN-6268; spontaneous)
3. betaine aldehyde + NAD+ + H2O => 2 H+ + glycine betaine + NADH (EC 1.2.1.8; BADH-RXN)
   enzyme: betaine aldehyde dehydrogenase, encoded by Pp3c5_22400

Genes (2): Pp3c13_13580, Pp3c5_22400

Identifier: PWY1F-353
Synonyms: glycine betaine biosynthesis
Pathway class: Betaine Biosynthesis
Linked pathways: choline -> choline biosynthesis I
Evidence in the reference record: computational

Summary (from the reference record of this pathway):
General background Glycine betaine (N,N,N-trimethylglycine) is a very efficient osmolyte found in a wide range of bacteria and plants, where it is accumulated at high cytoplasmic concentrations in response to osmotic stress, to act as an osmoprotectant. In addition to its osmoprotectant activity, glycine betaine is also a potent protectant against mutagenic compounds [PMID 12730887, 15802867] and radiation-induced damage [PMID 12841603]. Glycine betaine can either be taken up directly from the environment, or synthesized. A common biosynthesis pathway for glycine betaine is from choline, utilizing a two-step pathway with betaine aldehyde as intermediate. This pathway is conserved in bacteria and plants, but shows divergence in the enzymes involved. Gram-negative bacteria, Gram-positive bacteria and higher plants all use a betaine aldehyde dehydrogenase (EC 1.2.1.8) to catalyze the conversion of betaine aldehyde to glycine betaine. The choline-to-betaine aldehyde reaction, however, is divergent: Gram-negative bacteria such as E. coli, Pseudomonas aeruginosa, and Synorhizobium meliloti utilize a choline dehydrogenase (EC 1.1.99.1) (see glycine betaine biosynthesis I (Gram-negative bacteria)), Gram-positive bacteria, such as Bacillus subtilis, use an alcohol dehydrogenase (EC 1.1.1.1) (see glycine betaine biosynthesis II (Gram-positive bacteria)), while high plants use a choline monooxygenase (EC 1.14.15.7) (this pathway). Certain Gram-positive bacteria, such as Arthrobacter pascens and Arthrobacter globiformis, as well as the fungus Cylindrocarpon didymun, use yet another enzyme to catalyze this conversion: they use a soluble choline oxidase that catalyzes both steps (see choline degradation II). There exists at least one more variation for the synthesis of glycine betaine, which is found in several halotolerant bacteria. The pathway was found in Halorhodospira halochloris (previously known as Ectothiorhodospira halochloris) and several other organisms, which synthesize glycine betaine from glycine through a series of methylation reactions [PMID 10896953] (see glycine betaine biosynthesis IV (from glycine)). However, since methylation reactions are among the most energy-consuming processes in nature (the regeneration of one active methyl group of S-adenosylmethionine costs the cell 12 ATP equivalents), it is not surprising that this pathway is less common. About this pathway Glycine betain biosynthesis in plants differs from that in bacteria and animal. Plants convert choline to betaine aldehyde by the activity of choline monooxygenase, a Rieske type iron-sulfur-containing enzyme, whereas bacteria and animals catalyze this reaction utilizing either choline dehydrogenase or choline oxidase. The two enzymes of this pathway have been characterized in plants including spinach and sugar beet. Arabidopsis is generally considered a non-glycine betaine accumulating plant [PMID 12192001], yet data suggests the endogenous glycine betaine level can be induced by cold acclimation and water stress [PMID 11378169].
